phaeogem Chrysoparadoxa australica: heme degradation I
Organism: Chrysoparadoxa australica
6 reactions and 13 genes.

reaction | equation | compartment | EC | gene rule | PMID
ORP33 proteins | protoheme + 3 dioxygen + 3 a reduced [NADPH-hemoprotein reductase] + 2 H+ => (Z,Z)-biliverdin-IX α + Fe2+ + carbon monoxide + 3 an oxidized [NADPH-hemoprotein reductase] + 3 H2O | cytosol | - | C_australica_Contig_587_5_8 | -
Bilirubin:NAD+ oxidoreductase | (Z,Z)-biliverdin-IX α + NAD(P)H + H+ => NAD(P)+ + (Z,Z)-bilirubin-IX α | cytosol | - | C_australica_Contig_1298_4_2 | -
glucuronosyltransferase | UDP-α-D-glucuronate + (Z,Z)-bilirubin-IX α => UDP + C8-β-glucuronosyl-bilirubin-IX α | cytosol | - | (C_australica_Contig_6545_1_1) or (C_australica_Contig_638_7_1) or (C_australica_Contig_193_9_4) or (C_australica_Contig_12_8_1 and C_australica_Contig_423_5_2) or (C_australica_Contig_423_5_2) or (C_australica_Contig_423_4_1) or (C_australica_Contig_614_7_3) or (C_australica_Contig_1460_2_1 and C_australica_Contig_226_7_1) or (C_australica_Contig_207_15_1) or (C_australica_Contig_180_3_2) | -
glucuronosyltransferase | UDP-α-D-glucuronate + C8-β-glucuronosyl-bilirubin-IX α => UDP + bis(β-glucosyluronate)bilirubin-IX α | cytosol | - | (C_australica_Contig_1460_2_1 and C_australica_Contig_226_7_1) or (C_australica_Contig_6545_1_1) or (C_australica_Contig_193_9_4) or (C_australica_Contig_207_15_1) or (C_australica_Contig_638_7_1) or (C_australica_Contig_12_8_1 and C_australica_Contig_423_5_2) or (C_australica_Contig_423_5_2) or (C_australica_Contig_423_4_1) or (C_australica_Contig_614_7_3) or (C_australica_Contig_180_3_2) | -
glucuronosyltransferase | UDP-α-D-glucuronate + (Z,Z)-bilirubin-IX α => C12-β-glucuronosyl-bilirubin-IX α + UDP | cytosol | - | (C_australica_Contig_6545_1_1) or (C_australica_Contig_638_7_1) or (C_australica_Contig_12_8_1 and C_australica_Contig_423_5_2) or (C_australica_Contig_614_7_3) or (C_australica_Contig_193_9_4) or (C_australica_Contig_1460_2_1 and C_australica_Contig_226_7_1) or (C_australica_Contig_207_15_1) or (C_australica_Contig_423_5_2) or (C_australica_Contig_423_4_1) or (C_australica_Contig_180_3_2) | -
glucuronosyltransferase | UDP-α-D-glucuronate + C12-β-glucuronosyl-bilirubin-IX α => UDP + bis(β-glucosyluronate)bilirubin-IX α | cytosol | - | (C_australica_Contig_6545_1_1) or (C_australica_Contig_193_9_4) or (C_australica_Contig_638_7_1) or (C_australica_Contig_423_5_2) or (C_australica_Contig_423_4_1) or (C_australica_Contig_12_8_1 and C_australica_Contig_423_5_2) or (C_australica_Contig_614_7_3) or (C_australica_Contig_1460_2_1 and C_australica_Contig_226_7_1) or (C_australica_Contig_207_15_1) or (C_australica_Contig_180_3_2) | -